Glutathione metabolism in Frankia sp. (strain EAN1pec)
Subsystem of Path2Models BMID000000140588, a genome-scale metabolic model of Frankia sp. (strain EAN1pec). It holds 17 reactions and 26 genes.
The model assigns no subsystems; reactions are grouped by the KEGG pathway of their KEGG reaction, so a group may be only a fragment of its pathway. Arrows are two-way because the pipeline did not curate directions.

reaction | equation | compartment | EC | gene rule | PMID
MNXR2456_i: D-glucose-6-phosphate:NADP+ 1-oxidoreductase | H(+) + 6-O-phosphono-D-glucono-1,5-lactone + NADPH ⇌ NADP(+) + beta-D-glucose 6-phosphate(2-) | intracellular | 1.1.1.49 | Franean1_2073 or Franean1_7022 or MetaCyc_GHPI_2094_MONOMER or MetaCyc_GHPI_7057_MONOMER or MetaCyc_GHPI_7103_MONOMER | -
MNXR2793_i: 6-phospho-D-gluconate:NADP+ 2-oxidoreductase (decarboxylating) | CO(2) + D-ribulose 5-phosphate(2-) + NADPH ⇌ 6-phosphonatooxy-D-gluconate + NADP(+) | intracellular | 1.1.1.-, 1.1.1.44 | Franean1_5606 or MetaCyc_GHPI_5632_MONOMER | -
MNXR31729_i: Isocitrate:NADP+ oxidoreductase (decarboxylating) | CO(2) + 2-oxoglutarate + NADPH ⇌ NADP(+) + isocitrate(3-) | intracellular | 1.1.1.42 | Franean1_4274 | -
MNXR2826_i: glutathione:NADP+ oxidoreductase | H(+) + glutathione disulfide(2-) + NADPH ⇌ NADP(+) + 2 glutathione | intracellular | 1.6.4.2, 1.8.1.7 | MetaCyc_GHPI_1799_MONOMER | -
MNXR2828_i: glutathione:hydrogen-peroxide oxidoreductase | hydrogen peroxide + 2 glutathione ⇌ glutathione disulfide(2-) + 2 H2O | intracellular | 1.11.1.9 | Franean1_5485 or MetaCyc_GHPI_5509_MONOMER | -
MNXR59453_i: glutathione:lipid-hydroperoxide oxidoreductase | lipid + glutathione disulfide(2-) + 2 H2O ⇌ alkyl hydroperoxide + 2 glutathione | intracellular | 1.11.1.12 | MetaCyc_GHPI_5509_MONOMER | -
MNXR2832_i: gamma-L-glutamyl-L-cysteine:glycine ligase (ADP-forming) | H(+) + glutathione + ADP + phosphate ⇌ glycine + ATP + L-gamma-glutamyl-L-cysteinate(1-) | intracellular | 6.3.2.3 | Franean1_5406 or MetaCyc_GHPI_5430_MONOMER | -
MNXR32879_i: L-glutamate:L-cysteine gamma-ligase (ADP-forming) | H(+) + L-gamma-glutamyl-L-cysteinate(1-) + ADP + phosphate ⇌ ATP + L-cysteine zwitterion + L-glutamate | intracellular | 6.3.2.2 | Franean1_7300 or MetaCyc_GHPI_7336_MONOMER | -
MNXR718_i: L-cysteinylglycine dipeptidase | H2O + L-cysteinylglycine ⇌ glycine + L-cysteine zwitterion | intracellular | 3.4.11.1, 3.4.11.2, 3.4.11.23, 3.4.13.-, 3.4.13.18, 3.4.13.3 | Franean1_4965 or Franean1_5306 or Franean1_0880 or Franean1_1781 | -
MNXR15854_i: R04951 | H2O + R-S-Cysteinylglycine ⇌ S-alkyl-L-cysteine + glycine | intracellular | 3.4.11.1, 3.4.11.2, 3.4.11.23, 3.4.13.- | Franean1_4965 or Franean1_5306 or Franean1_0880 or Franean1_1781 | -
MNXR33124_i: 5-oxo-L-proline amidohydrolase (ATP-hydrolysing) | 2 H2O + ATP + 5-oxo-L-prolinate ⇌ H(+) + ADP + L-glutamate + phosphate | intracellular | 3.5.2.9 | MetaCyc_GHPI_998_MONOMER or MetaCyc_GHPI_4840_MONOMER or MetaCyc_GHPI_4841_MONOMER or MetaCyc_GHPI_6219_MONOMER | -
MNXR54737_i: glutathione:L-amino-acid 5-glutamyltransferase | H(+) + an L-amino acid + glutathione ⇌ 5-L-glutamyl amino acid + L-cysteinylglycine | intracellular | 2.3.2.2 | - | -
MNXR54280_i: (5-L-Glutamyl)-L-amino-acid 5-glutamyltransferase (cyclizing) | H(+) + an L-amino acid + 5-oxo-L-prolinate ⇌ 5-L-glutamyl amino acid | intracellular | 2.3.2.4 | - | -
MNXR4895_i: S-adenosylmethioninamine:spermidine 3-aminopropyltransferase | H(+) + 5'-S-methyl-5'-thioadenosine + spermine(4+) ⇌ spermidine(3+) + S-adenosylmethioninaminium | intracellular | 2.5.1.16, 2.5.1.22 | Franean1_4694 | -
MNXR4892_i: S-adenosylmethioninamine:putrescine 3-aminopropyltransferase | H(+) + spermidine(3+) + 5'-S-methyl-5'-thioadenosine ⇌ putrescine + S-adenosylmethioninaminium | intracellular | 2.5.1.16 | Franean1_4694 or MetaCyc_GHPI_4709_MONOMER | -
MNXR60752_i: S-adenosylmethioninamine:cadaverine 3-aminopropyltransferase | H(+) + 5'-S-methyl-5'-thioadenosine + aminopropylcadaverine ⇌ S-adenosylmethioninaminium + cadaverine | intracellular | 2.5.1.16 | Franean1_4694 | -
MNXR3986_i: L-ornithine carboxy-lyase (putrescine-forming) | H(+) + L-ornithinium(1+) ⇌ putrescine + CO(2) | intracellular | 4.1.1.17 | MetaCyc_GHPI_618_MONOMER | -